Oxidoreductases: acting on the CH-NH group of donors (EC 1.5) in the metabolic network rhea_METHJ of Methanospirillum hungatei JF-1 (strain ATCC 27890 / DSM 864 / NBRC 100397 / JF-1)

- methylenetetrahydromethanopterin dehydrogenase: oxidized coenzyme F420-(gamma-L-Glu)(n) + 5,10-methylenetetrahydromethanopterin <=> reduced coenzyme F420-(gamma-L-Glu)(n) + 5,10-methenyl-5,6,7,8-tetrahydromethanopterin [generic compartment 1]. Genes: MHUN_RS11725. EC 1.5.98.1
- methylenetetrahydrofolate dehydrogenase (NADP(+)): (6R)-5,10-methylene-5,6,7,8-tetrahydrofolate + NADP(+) <=> (6R)-5,10-methenyltetrahydrofolate + NADPH [generic compartment 1]. Genes: folD. EC 1.5.1.5
